phaeogem Chordaria linearis: peptidoglycan recycling I
Organism: Chordaria linearis
5 reactions and 9 genes.

reaction | equation | compartment | EC | gene rule | PMID
2.3.1.157-RXN: Acetyl-CoA:D-glucosamine-1-phosphate N-acetyltransferase | acetyl-CoA + α-D-glucosamine 1-phosphate → N-acetyl-α-D-glucosamine 1-phosphate + CoA + H+ | cytosol | - | C_linearis_contig71_14759_1 | -
NAG1P-URIDYLTRANS-RXN: UTP:N-acetyl-alpha-D-glucosamine-1-phosphate uridylyltransferase | UTP + N-acetyl-α-D-glucosamine 1-phosphate + H+ → UDP-N-acetyl-α-D-glucosamine + diphosphate | cytosol | - | (C_linearis_contig60_13318_1) or (C_linearis_contig71_14759_1) or (C_linearis_contig16_3631_1) or (C_linearis_contig55_12481_1) or (C_linearis_contig35_8921_1) or (C_linearis_contig82_16032_1) | -
UDPNACETYLGLUCOSAMENOLPYRTRANS-RXN: Phosphoenolpyruvate:UDP-N-acetyl-D-glucosamine | UDP-N-acetyl-α-D-glucosamine + phosphoenolpyruvate → UDP-N-acetyl-α-D-glucosamine-enolpyruvate + phosphate | cytosol | - | C_linearis_contig24_6223_1 | -
UDPNACETYLMURAMATEDEHYDROG-RXN: UDP-N-acetylmuramate:NADP+ oxidoreductase | H+ + NADPH + UDP-N-acetyl-α-D-glucosamine-enolpyruvate → NADP+ + UDP-N-acetyl-α-D-muramate | cytosol | - | C_linearis_contig37_9278_1 | -
RXN0-5226 | N-acetyl-β-D-glucosamine-1,6-anhydro-N-acetyl-β-D-muramate + H2O → N-acetyl-β-D-glucosamine + 1,6-anhydro-N-acetyl-β-muramate | cytosol | - | C_linearis_contig24_6154_1 | -